A KEGG organism pathway
Organism: Spirosoma rhododendri (Prokaryotes > Bacteria > Bacteroidota > Spirosoma)
Projected from a reference pathway through KEGG orthologs, so not all of it need apply to this organism.

Reaction sequence 1
(1) Acetyl-CoA + Oxaloacetate <=> Citrate. Citrate + CoA <=> Acetyl-CoA + H2O + Oxaloacetate (R00351, EC 2.3.3.1). Catalysed by citrate synthase: HH216_03735.
(2) Citrate <=> Isocitrate. Citrate <=> cis-Aconitate + H2O (R01325, EC 4.2.1.3). Catalysed by aconitate hydratase A / 2-methylisocitrate dehydratase: HH216_12390. Then: Isocitrate <=> cis-Aconitate + H2O (R01900, EC 4.2.1.3). Catalysed by aconitate hydratase A / 2-methylisocitrate dehydratase: HH216_12390. Alternatively: Citrate <=> Isocitrate (R01324, EC 4.2.1.3). Catalysed by aconitate hydratase A / 2-methylisocitrate dehydratase: HH216_12390.
(3) Isocitrate => 2-Oxoglutarate. Isocitrate + NADP+ <=> Oxalosuccinate + NADPH + H+ (R01899, EC 1.1.1.42). Catalysed by isocitrate dehydrogenase: HH216_03235. Then: Oxalosuccinate <=> 2-Oxoglutarate + CO2 (R00268, EC 1.1.1.42). Catalysed by isocitrate dehydrogenase: HH216_03235. Alternatively: Isocitrate + NADP+ <=> 2-Oxoglutarate + CO2 + NADPH + H+ (R00267, EC 1.1.1.42). Catalysed by isocitrate dehydrogenase: HH216_03235.
(4) 2-Oxoglutarate + Enzyme N6-(lipoyl)lysine => [Dihydrolipoyllysine-residue succinyltransferase] S-succinyldihydrolipoyllysine. 2-Oxoglutarate + Thiamin diphosphate <=> 3-Carboxy-1-hydroxypropyl-ThPP + CO2 (R00621, EC 1.2.4.2). Catalysed by 2-oxoglutarate dehydrogenase E1 component: HH216_01145. Then: 3-Carboxy-1-hydroxypropyl-ThPP + Enzyme N6-(lipoyl)lysine <=> [Dihydrolipoyllysine-residue succinyltransferase] S-succinyldihydrolipoyllysine + Thiamin diphosphate (R03316, EC 1.2.4.2). Catalysed by 2-oxoglutarate dehydrogenase E1 component: HH216_01145. Alternatively: 2-Oxoglutarate + Enzyme N6-(lipoyl)lysine <=> [Dihydrolipoyllysine-residue succinyltransferase] S-succinyldihydrolipoyllysine + CO2 (R01700, EC 1.2.4.2). Catalysed by 2-oxoglutarate dehydrogenase E1 component: HH216_01145.
(5) [Dihydrolipoyllysine-residue succinyltransferase] S-succinyldihydrolipoyllysine <=> Succinyl-CoA + Enzyme N6-(dihydrolipoyl)lysine. Succinyl-CoA + Enzyme N6-(dihydrolipoyl)lysine <=> CoA + [Dihydrolipoyllysine-residue succinyltransferase] S-succinyldihydrolipoyllysine (R02570, EC 2.3.1.61). Catalysed by 2-oxoglutarate dehydrogenase E2 component (dihydrolipoamide succinyltransferase): odhB (HH216_01140).
(6) Enzyme N6-(dihydrolipoyl)lysine <=> Enzyme N6-(lipoyl)lysine. Enzyme N6-(dihydrolipoyl)lysine + NAD+ <=> Enzyme N6-(lipoyl)lysine + NADH + H+ (R07618, EC 1.8.1.4). Catalysed by dihydrolipoyl dehydrogenase: lpdA (HH216_04520), lpdA (HH216_10720).
(7) Succinyl-CoA <=> Succinate. ATP + Succinate + CoA <=> ADP + Orthophosphate + Succinyl-CoA (R00405, EC 6.2.1.5). Catalysed by succinyl-CoA synthetase alpha subunit: sucD (HH216_24245); succinyl-CoA synthetase beta subunit: sucC (HH216_19915).
(8) Succinate <=> Fumarate. Quinone + Succinate <=> Hydroquinone + Fumarate (R02164, EC 1.3.5.1). Catalysed by succinate dehydrogenase flavoprotein subunit: HH216_03285; succinate dehydrogenase iron-sulfur subunit: HH216_03280; succinate dehydrogenase cytochrome b subunit: HH216_03290.
(9) Fumarate <=> (S)-Malate. (S)-Malate <=> Fumarate + H2O (R01082, EC 4.2.1.2). Catalysed by fumarate hydratase, class II: fumC (HH216_13705).
(10) (S)-Malate => Oxaloacetate. (S)-Malate + NAD+ <=> Oxaloacetate + NADH + H+ (R00342, EC 1.1.1.37). Catalysed by malate dehydrogenase: mdh (HH216_10080). Alternatively: (S)-Malate + Quinone <=> Oxaloacetate + Hydroquinone (R00361, EC 1.1.5.4). Catalysed by malate dehydrogenase (quinone): HH216_13745.

Reaction sequence 2
(1) Pyruvate + Thiamin diphosphate => 2-(alpha-Hydroxyethyl)thiamine diphosphate. Pyruvate + Thiamin diphosphate <=> 2-(alpha-Hydroxyethyl)thiamine diphosphate + CO2 (R00014, EC 1.2.4.1). Catalysed by pyruvate dehydrogenase E1 component subunit alpha: pdhA (HH216_05640); pyruvate dehydrogenase E1 component subunit beta: HH216_04865.
(2) 2-(alpha-Hydroxyethyl)thiamine diphosphate + Enzyme N6-(lipoyl)lysine <=> [Dihydrolipoyllysine-residue acetyltransferase] S-acetyldihydrolipoyllysine + Thiamin diphosphate (R03270, EC 1.2.4.1). Catalysed by pyruvate dehydrogenase E1 component subunit alpha: pdhA; pyruvate dehydrogenase E1 component subunit beta: HH216_04865.
(3) [Dihydrolipoyllysine-residue acetyltransferase] S-acetyldihydrolipoyllysine <=> Acetyl-CoA + Enzyme N6-(dihydrolipoyl)lysine. Acetyl-CoA + Enzyme N6-(dihydrolipoyl)lysine <=> CoA + [Dihydrolipoyllysine-residue acetyltransferase] S-acetyldihydrolipoyllysine (R02569, EC 2.3.1.12). Catalysed by pyruvate dehydrogenase E2 component (dihydrolipoyllysine-residue acetyltransferase): HH216_15605.
  Alternative to steps 1-3: Pyruvate => Acetyl-CoA. Pyruvate + CoA + NAD+ <=> Acetyl-CoA + CO2 + NADH + H+ (R00209, EC 1.2.1.104). Catalysed by pyruvate dehydrogenase E1 component subunit alpha: pdhA; pyruvate dehydrogenase E1 component subunit beta: HH216_04865; dihydrolipoyl dehydrogenase: lpdA; pyruvate dehydrogenase E2 component (dihydrolipoyllysine-residue acetyltransferase): HH216_15605.
(4) Enzyme N6-(dihydrolipoyl)lysine <=> Enzyme N6-(lipoyl)lysine. Reaction R07618 (lpdA), as in step 6 of reaction sequence 1.

Further reactions
  Oxaloacetate => Phosphoenolpyruvate. ATP + Oxaloacetate <=> ADP + Phosphoenolpyruvate + CO2 (R00341, EC 4.1.1.49). Catalysed by phosphoenolpyruvate carboxykinase (ATP): pckA (HH216_21485).
  Pyruvate => Oxaloacetate. ATP + Pyruvate + HCO3- <=> ADP + Orthophosphate + Oxaloacetate (R00344, EC 6.4.1.1). Catalysed by pyruvate carboxylase: HH216_09900.

This pathway is Citrate cycle (TCA cycle) - Spirosoma rhododendri.
KEGG pathway srho00020
Class: Metabolism > Carbohydrate metabolism

Modules complete in this genome
  Citrate cycle, first carbon oxidation, oxaloacetate => 2-oxoglutarate (M00010)
  Citrate cycle, second carbon oxidation, 2-oxoglutarate => oxaloacetate (M00011)
  Gluconeogenesis, oxaloacetate => fructose-6P (M00003)
  Citrate cycle (TCA cycle, Krebs cycle) (M00009)
  Pyruvate oxidation, pyruvate => acetyl-CoA (M00307)
